Galactose metabolism in Lysinibacillus sphaericus OT4b25
Subsystem of AGORA2 Lysinibacillus sphaericus OT4b25, a genome-scale metabolic model of Lysinibacillus sphaericus OT4b25, version 2.01. It holds 3 reactions and 3 genes.
Reactions are grouped by the subsystem they have in other AGORA2 strains.

- D-Glucose 1-phosphate + proton + UTP ⇌ Diphosphate + UDPglucose in the cytoplasm. UTP-Glucose-1-Phosphate Uridylyltransferase (EC 2.7.7.9), no gene assigned.
- UDPglucose ⇌ UDP-D-galactose(2-) in the cytoplasm. UDPglucose 4-Epimerase (EC 5.1.3.2), encoded by Lysinibacillus_sphaericus_OT4b25__.RAST.CDS.4690 or Lysinibacillus_sphaericus_OT4b25__.RAST.CDS.4578.
- D-Tagatose 1,6-biphosphate ⇌ Dihydroxyacetone phosphate + Glyceraldehyde 3-phosphate in the cytoplasm. Tagatose-bisphosphate aldolase (EC 4.1.2.40), encoded by Lysinibacillus_sphaericus_OT4b25__.RAST.CDS.4595.

Genes: Lysinibacillus_sphaericus_OT4b25__.RAST.CDS.4595, Lysinibacillus_sphaericus_OT4b25__.RAST.CDS.4690, Lysinibacillus_sphaericus_OT4b25__.RAST.CDS.4578